Organism: Salmonella enterica subsp. arizonae serovar 62:z4,z23:-. Proteins placed by automatic annotation (unreviewed entries).

Sub-pathway: XMP from IMP
Step 1 of 1: IMP dehydrogenase (EC 1.1.1.205). Genes: guaB (SARI_00365, A9MHM4)
  IMP + NAD(+) + H2O = XMP + NADH + H(+) [RHEA:11708]

Pathway: XMP biosynthesis via de novo pathway (purine metabolism) in Salmonella enterica subsp. arizonae serovar 62:z4,z23:-.
